1805475.3 (emmamglass/ProbioticsAndWomensHealth): Streptomycin biosynthesis
Organism: Bacillus massilinigeriensis
5 reactions and 21 genes.
The model file names no subsystems; reactions are grouped by the subsystem or pathway that their identifiers have in BiGG, VMH, KEGG or MetaCyc, so a group may be only a fragment of its pathway.
The model names genes by KEGG entries, such as amyt:AMYT_0866. These are probably homologs, not this organism's own genes.

1. Dttp:Alpha-D-Glucose-1-Phosphate Thymidylyltransferase (rxn33715_c), EC 2.7.7.24
   TTP + Glucose-1-phosphate <=> PPi + dTDPglucose  (cytosol)
   Genes: amyt:AMYT_0866

2. Dtdp-Glucose 4,6-Dehydratase (rxn33182_c), EC 4.2.1.46
   dTDPglucose => dTDP-4-oxo-6-deoxy-D-glucose + H2O  (cytosol)
   Genes: seon:BWZ22_06945

3. Myo-Inositol-1(Or 4)-Monophosphatase (rxn28001_c), EC 3.1.3.25
   Inositol 3-phosphate + H2O => Phosphate + L-Inositol  (cytosol)
   Genes: eat:EAT1b_2794 or baci:B1NLA3E_05790

4. myo-Inositol:NAD+ 2-oxidoreductase (rxn00879_c), EC 1.1.1.18
   NAD + L-Inositol <=> 2-Inosose + NADH + H+  (cytosol)
   Genes: ctet:BN906_00537 or pchi:PC41400_10920 or psyh:D0S48_10475 or muh:HYN43_022425 or cmiu:B1H56_03035 or cma:Cmaq_0681 or msv:Mesil_2654 or skl:C7J89_01185

5. Hexokinase (rxn34232_c), EC 2.7.1.1, 2.7.1.2
   D-Glucose + ATP <=> ADP + H+ + D-glucose-6-phosphate  (cytosol)
   Genes: cbe:Cbei_4565 or mtim:DIR46_18455 or myl:C3E77_01360 or far:ABE41_017475 or mfla:GO485_10425 or upv:EJN92_03410 or rdp:RD2015_3675 or bon:A361_20835 or aqt:FN924_15425

Genes: seon:BWZ22_06945, amyt:AMYT_0866, eat:EAT1b_2794, baci:B1NLA3E_05790, ctet:BN906_00537, pchi:PC41400_10920, psyh:D0S48_10475, muh:HYN43_022425, cmiu:B1H56_03035, cma:Cmaq_0681, msv:Mesil_2654, skl:C7J89_01185, cbe:Cbei_4565, mtim:DIR46_18455, myl:C3E77_01360, far:ABE41_017475, mfla:GO485_10425, upv:EJN92_03410, rdp:RD2015_3675, bon:A361_20835, aqt:FN924_15425